Peptidoglycan biosynthesis in Shimazuella alba

Class: Cell wall biogenesis. Proteins placed by automatic annotation (unreviewed entries).

Member: D-alanine--D-alanine ligase (EC 6.3.2.4). Genes: ddl (GSM42_19625, A0A6I4W554)
  2 D-alanine + ATP = D-alanyl-D-alanine + ADP + phosphate + H(+) [RHEA:11224]
Member: UDP-N-acetylmuramate dehydrogenase (EC 1.3.1.98). Genes: murB (GSM42_19450, A0A6I4VVE1)
  UDP-N-acetyl-alpha-D-muramate + NADP(+) = UDP-N-acetyl-3-O-(1-carboxyvinyl)-alpha-D-glucosamine + NADPH + H(+) [RHEA:12248]
Member: glutamate racemase (EC 5.1.1.3). Genes: racE (GSM42_13550, A0A6I4VVW3)
  L-glutamate = D-glutamate [RHEA:12813]
Member: UDP-N-acetylmuramoyl-L-alanine--D-glutamate ligase (EC 6.3.2.9). Genes: murD (GSM42_19465, A0A6I4W6B6)
  UDP-N-acetyl-alpha-D-muramoyl-L-alanine + D-glutamate + ATP = UDP-N-acetyl-alpha-D-muramoyl-L-alanyl-D-glutamate + ADP + phosphate + H(+) [RHEA:16429]
Member: UDP-N-acetylglucosamine 1-carboxyvinyltransferase (EC 2.5.1.7). Genes: murA (GSM42_03790, A0A6I4VN06), murA (GSM42_05115, A0A6I4VRQ8)
  phosphoenolpyruvate + UDP-N-acetyl-alpha-D-glucosamine = UDP-N-acetyl-3-O-(1-carboxyvinyl)-alpha-D-glucosamine + phosphate [RHEA:18681]
Member: UDP-N-acetylmuramate--L-alanine ligase (EC 6.3.2.8). Genes: murC (GSM42_16855, A0A6I4VWQ0)
  UDP-N-acetyl-alpha-D-muramate + L-alanine + ATP = UDP-N-acetyl-alpha-D-muramoyl-L-alanine + ADP + phosphate + H(+) [RHEA:23372]
Member: UDP-N-acetylmuramoyl-L-alanyl-D-glutamate--2,6-diaminopimelate ligase (EC 6.3.2.13). Genes: murE (GSM42_19480, A0A6I4W106)
  UDP-N-acetyl-alpha-D-muramoyl-L-alanyl-D-glutamate + meso-2,6-diaminopimelate + ATP = UDP-N-acetyl-alpha-D-muramoyl-L-alanyl-gamma-D-glutamyl-meso-2,6-diaminopimelate + ADP + phosphate + H(+) [RHEA:23676]
Member: UDP-N-acetylmuramoyl-tripeptide--D-alanyl-D-alanine ligase (EC 6.3.2.10). Genes: murF (GSM42_19475, A0A6I4W523)
  D-alanyl-D-alanine + UDP-N-acetyl-alpha-D-muramoyl-L-alanyl-gamma-D-glutamyl-meso-2,6-diaminopimelate + ATP = UDP-N-acetyl-alpha-D-muramoyl-L-alanyl-gamma-D-glutamyl-meso-2,6-diaminopimeloyl-D-alanyl-D-alanine + ADP + phosphate + H(+) [RHEA:28374]
Member: phospho-N-acetylmuramoyl-pentapeptide-transferase (EC 2.7.8.13). Genes: mraY (GSM42_19470, A0A6I4VYC5)
  UDP-N-acetyl-alpha-D-muramoyl-L-alanyl-gamma-D-glutamyl-meso-2,6-diaminopimeloyl-D-alanyl-D-alanine + di-trans,octa-cis-undecaprenyl phosphate = di-trans,octa-cis-undecaprenyl diphospho-N-acetyl-alpha-D-muramoyl-L-alanyl-D-glutamyl-meso-2,6-diaminopimeloyl-D-alanyl-D-alanine + UMP [RHEA:28386]
Member: undecaprenyldiphospho-muramoylpentapeptide beta-N-acetylglucosaminyltransferase (EC 2.4.1.227). Genes: murG (GSM42_19455, A0A6I4W0U4)
  di-trans,octa-cis-undecaprenyl diphospho-N-acetyl-alpha-D-muramoyl-L-alanyl-D-glutamyl-meso-2,6-diaminopimeloyl-D-alanyl-D-alanine + UDP-N-acetyl-alpha-D-glucosamine = di-trans,octa-cis-undecaprenyl diphospho-[N-acetyl-alpha-D-glucosaminyl-(1->4)]-N-acetyl-alpha-D-muramoyl-L-alanyl-D-glutamyl-meso-2,6-diaminopimeloyl-D-alanyl-D-alanine + UDP + H(+) [RHEA:31227]
Other members. Genes: GSM42_00280 (A0A6I4VKU2), GSM42_00140 (A0A6I4VP44), GSM42_08785 (A0A6I4VQ95), GSM42_07580 (A0A6I4VUM4), GSM42_02525 (A0A6I4VX90), GSM42_04955 (A0A6I4VYE9), GSM42_16990 (A0A6I4VZK1), GSM42_16025 (A0A6I4VZP1)
